A KEGG organism pathway
Organism: Ovis aries (sheep) (Eukaryotes > Animals > Mammals > Artiodactyla)
Genes are placed on KEGG's reference pathway by orthology. The organism may not use every step.

[Interactions and regulation (reference wiring, genes placed by orthology)]
  IL2 group (IL2, IL4, IL7, IL9, IL15, IL21) activates the complex of IL2RA group (IL2RA, IL2RB, IL2RG, IL4R, IL7R, IL9R, IL15RA, IL21R, CRLF2) + JAK1/JAK3.
  The complex of IL2RA group + JAK1/JAK3 activates STAT1 group (STAT1, STAT3, STAT5A, STAT5B, STAT6) by phosphorylation.
  STAT1 group changes state to STAT1 group.
  STAT1 group induces expression of CISH, SOCS1 group (SOCS1, SOCS2, SOCS3, SOCS4, SOCS5, SOCS6, SOCS7), BCL2, BCL2L1/101106158 [BCL2L1]/105610887 [BCL2L1], MCL1, PIM1, MYC, CCND1/CCND2/CCND3, CDKN1A, 101102548 [AOX]/101104557 [AOX]/101104808 [AOX] and GFAP.
  CISH inhibits STAT1 group, STAT5A/STAT5B, STAT1/STAT3/STAT6, STAT3, STAT3/STAT4, STAT3/STAT5A/STAT5B, STAT1/STAT2 and STAT1/STAT3.
  STAT3 changes state to STAT3.
  STAT3 induces expression of CISH, SOCS1 group, BCL2, BCL2L1/101106158 [BCL2L1]/105610887 [BCL2L1], MCL1, PIM1, MYC, CCND1/CCND2/CCND3, CDKN1A, 101102548 [AOX]/101104557 [AOX]/101104808 [AOX] and GFAP.
  SOCS1 group inhibits JAK1/JAK3, JAK2, the complex of JAK1/JAK2 + TYK2, the complex of JAK1/JAK3 + TYK2, the complex of JAK2 + TYK2, the complex of JAK1 + TYK2 and JAK1/JAK2.
  JAK1/JAK3 activates PTPN11/101107037 [PTPN11] and PIK3CB group (PIK3CB, PIK3CA, PIK3CD, PIK3R2, PIK3R1, PIK3R3) by phosphorylation.
  PIK3CB group indirectly activates AKT1/AKT3/AKT2.
  AKT1/AKT3/AKT2 indirectly activates MTOR.
  The complex of JAK1/JAK3 + TYK2 activates PTPN11/101107037 [PTPN11] and PIK3CB group by phosphorylation.
  The complex of JAK1/JAK2 + TYK2 activates PTPN11/101107037 [PTPN11] and PIK3CB group by phosphorylation.
  JAK2 activates PTPN11/101107037 [PTPN11] and PIK3CB group by phosphorylation.
  The complex of JAK1 + TYK2 activates PTPN11/101107037 [PTPN11] and PIK3CB group by phosphorylation.
  The complex of JAK2 + TYK2 activates PTPN11/101107037 [PTPN11] and PIK3CB group by phosphorylation.
  JAK1/JAK2 activates PTPN11/101107037 [PTPN11] and PIK3CB group by phosphorylation.
  STAT1/STAT3/STAT6 changes state to STAT1/STAT3/STAT6.
  STAT1/STAT3/STAT6 induces expression of CISH, SOCS1 group, BCL2, BCL2L1/101106158 [BCL2L1]/105610887 [BCL2L1], MCL1, PIM1, MYC, CCND1/CCND2/CCND3, CDKN1A, 101102548 [AOX]/101104557 [AOX]/101104808 [AOX] and GFAP.
  STAT5A/STAT5B changes state to STAT5A/STAT5B.
  STAT5A/STAT5B induces expression of CISH, SOCS1 group, BCL2, BCL2L1/101106158 [BCL2L1]/105610887 [BCL2L1], MCL1, PIM1, MYC, CCND1/CCND2/CCND3, CDKN1A, 101102548 [AOX]/101104557 [AOX]/101104808 [AOX] and GFAP.
  STAT1/STAT2 changes state to STAT1/STAT2.
  STAT1/STAT2 induces expression of CISH, SOCS1 group, BCL2, BCL2L1/101106158 [BCL2L1]/105610887 [BCL2L1], MCL1, PIM1, MYC, CCND1/CCND2/CCND3, CDKN1A, 101102548 [AOX]/101104557 [AOX]/101104808 [AOX] and GFAP.
  STAT3/STAT5A/STAT5B changes state to STAT3/STAT5A/STAT5B.
  STAT3/STAT5A/STAT5B induces expression of CISH, SOCS1 group, BCL2, BCL2L1/101106158 [BCL2L1]/105610887 [BCL2L1], MCL1, PIM1, MYC, CCND1/CCND2/CCND3, CDKN1A, 101102548 [AOX]/101104557 [AOX]/101104808 [AOX] and GFAP.
  STAT3/STAT4 changes state to STAT3/STAT4.
  STAT3/STAT4 induces expression of CISH, SOCS1 group, BCL2, BCL2L1/101106158 [BCL2L1]/105610887 [BCL2L1], MCL1, PIM1, MYC, CCND1/CCND2/CCND3, CDKN1A, 101102548 [AOX]/101104557 [AOX]/101104808 [AOX] and GFAP.
  STAT1/STAT3 changes state to STAT1/STAT3.
  STAT1/STAT3 induces expression of CISH, SOCS1 group, BCL2, BCL2L1/101106158 [BCL2L1]/105610887 [BCL2L1], MCL1, PIM1, MYC, CCND1/CCND2/CCND3, CDKN1A, 101102548 [AOX]/101104557 [AOX]/101104808 [AOX] and GFAP.
  STAT1/STAT3 changes state to STAT1/STAT3.
  STAT1/STAT3 induces expression of CISH, SOCS1 group, BCL2, BCL2L1/101106158 [BCL2L1]/105610887 [BCL2L1], MCL1, PIM1, MYC, CCND1/CCND2/CCND3, CDKN1A, 101102548 [AOX]/101104557 [AOX]/101104808 [AOX] and GFAP.
  PTPN2 inhibits JAK1/JAK3, JAK2, the complex of JAK1/JAK2 + TYK2, the complex of JAK1/JAK3 + TYK2, the complex of JAK2 + TYK2, the complex of JAK1 + TYK2 and JAK1/JAK2 by dephosphorylation.
  PTPN6 inhibits JAK1/JAK3, JAK2, the complex of JAK1/JAK2 + TYK2, the complex of JAK1/JAK3 + TYK2, the complex of JAK2 + TYK2, the complex of JAK1 + TYK2 and JAK1/JAK2 by dephosphorylation.
  STAM/STAM2 activates JAK1/JAK3, JAK2, the complex of JAK1/JAK2 + TYK2, the complex of JAK1/JAK3 + TYK2, the complex of JAK2 + TYK2, the complex of JAK1 + TYK2 and JAK1/JAK2.
  IL3/IL5/CSF2 activates the complex of JAK2 + IL3RA group (IL3RA, IL5RA, CSF2RB, 101115509 [CSF2RA]).
  The complex of JAK2 + IL3RA group activates STAT5A/STAT5B by phosphorylation.
  IL6 group (IL6, IL11, IL13, IL27, OSM, LIF, CNTF, CTF1, CLCF1, 114110595 [CTF2], 121817918 [CTF2]) activates the complex of JAK1/JAK2 + IL4R group (IL4R, IL6R, IL6ST, IL11RA, IL13RA1, IL13RA2, IL27RA, IL31RA, OSMR, LIFR, CNTFR) + TYK2.
  The complex of JAK1/JAK2 + IL4R group + TYK2 activates STAT1/STAT3/STAT6 by phosphorylation.
  IL10 group (IL10, IL19, IL22, IL20, IL24, IL26) activates the complex of IL10RA group (IL10RA, IL10RB, IL20RA, IL20RB, IL22RA1, IL22RA2) + JAK1/JAK3 + TYK2.
  The complex of IL10RA group + JAK1/JAK3 + TYK2 activates STAT3 by phosphorylation.
  PTPN2 inhibits STAT1 group, STAT5A/STAT5B, STAT1/STAT3/STAT6, STAT3, STAT3/STAT4, STAT3/STAT5A/STAT5B, STAT1/STAT2 and STAT1/STAT3 by dephosphorylation.
  PIAS1 group (PIAS1, PIAS2, PIAS3, PIAS4) inhibits STAT1 group, STAT5A/STAT5B, STAT1/STAT3/STAT6, STAT3, STAT3/STAT4, STAT3/STAT5A/STAT5B, STAT1/STAT2 and STAT1/STAT3.
  IL12A/IL12B/IL23A activates the complex of JAK2 + IL12RB1/IL12RB2/IL23R + TYK2.
  The complex of JAK2 + IL12RB1/IL12RB2/IL23R + TYK2 activates STAT3/STAT4 by phosphorylation.
  EPO group (EPO, GH, PRP1, PRP2, PRL, THPO, CSF3, LEP, 114116958 [GH], 101102463 [PRL], 101102796 [PRL], 101109399 [PRL], 101109654 [PRL], 101109921 [PRL], 101110459 [PRL], 105613815 [PRL], 114108610 [PRL], 114109603 [PRL], 114109612 [PRL], 443319 [PRL]) activates the complex of JAK2 + EPOR group (EPOR, GHR, MPL, CSF3R, LEPR).
  The complex of JAK2 + EPOR group activates STAT3/STAT5A/STAT5B by phosphorylation.
  IFN1 group (IFN1, IFNE, IFNK, 101102963 [IFNA], 101103872 [IFNA], 101105135 [IFNA], 101105632 [IFNA], 101111435 [IFNA], 105601948 [IFNA], 114112827 [IFNA], 114113084 [IFNA], 114113089 [IFNA], 114113090 [IFNA], 121818512 [IFNA], 101103376 [IFNB], 101103623 [IFNB], 101103702 [IFNB], 114112819 [IFNB], 114112830 [IFNB], 114112835 [IFNB], 114112840 [IFNB], 114112883 [IFNB], 114113004 [IFNB], 114113016 [IFNB], 114113206 [IFNB], 121818657 [IFNB], 101115898 [IFNL2_3], 101116168 [IFNL2_3], 101106400 [IFNW], 101106658 [IFNW], 105608320 [IFNW], 106990900 [IFNW], 114112818 [IFNW], 114112820 [IFNW], 114112821 [IFNW], 114112822 [IFNW], 114112824 [IFNW], 114112825 [IFNW], 114112826 [IFNW], 114112828 [IFNW], 114112829 [IFNW], 114112832 [IFNW], 114112837 [IFNW], 114112842 [IFNW], 114112843 [IFNW], 114113003 [IFNW], 114113005 [IFNW], 114113006 [IFNW], 114113008 [IFNW], 114113019 [IFNW], 114113147 [IFNW], 114113207 [IFNW], 114113208 [IFNW], 121818508 [IFNW], 121818509 [IFNW]) activates the complex of JAK1 + IFNAR1 group (IFNAR1, IFNAR2, IFNLR1, IL10RB) + TYK2.
  The complex of JAK1 + IFNAR1 group + TYK2 activates STAT1/STAT2 by phosphorylation.
  EP300/CREBBP activates STAT1 group, STAT5A/STAT5B, STAT1/STAT3/STAT6, STAT3, STAT3/STAT4, STAT3/STAT5A/STAT5B, STAT1/STAT2 and STAT1/STAT3.
  FHL1 ubiquitinates STAT1 group, STAT5A/STAT5B, STAT1/STAT3/STAT6, STAT3, STAT3/STAT4, STAT3/STAT5A/STAT5B, STAT1/STAT2 and STAT1/STAT3.
  IFNG activates the complex of JAK1/JAK2 + IFNGR1/IFNGR2.
  The complex of JAK1/JAK2 + IFNGR1/IFNGR2 activates STAT1/STAT3 by phosphorylation.
  PDGFA/PDGFB activates the complex of JAK1/JAK2 + EGFR/PDGFRA/PDGFRB.
  The complex of JAK1/JAK2 + EGFR/PDGFRA/PDGFRB activates STAT1/STAT3 by phosphorylation.
  IRF9 binds STAT1/STAT2.
  The complex of GRB2/114110058 [GRB2] + PTPN11/101107037 [PTPN11] activates SOS2/SOS1.
  SOS2/SOS1 activates HRAS/114114919 [HRAS].
  HRAS/114114919 [HRAS] activates RAF1.

[Genes]
  PRP1 (100126189): prolactin-related protein 1 precursor [K05439]
  PRP2 (100127213): prolactin-related protein-2 precursor [K05439]
  CCND1 (100144763): G1/S-specific cyclin-D1 [K04503]
  CCND3 (100147798): G1/S-specific cyclin-D3 [K10152]
  CCND2 (100147799): G1/S-specific cyclin-D2 [K10151]
  MTOR (100271659): serine/threonine-protein kinase mTOR [K07203; EC 2.7.11.1]
  PIM1 (100272002): serine/threonine-protein kinase pim-1 [K04702; EC 2.7.11.1]
  SOCS3 (100294595): suppressor of cytokine signaling 3 [K04696]
  AKT1 (100294652): RAC-alpha serine/threonine-protein kinase [K04456; EC 2.7.11.1]
  STAT3 (100294659): signal transducer and activator of transcription 3 isoform X10 [K04692]
  CDKN1A (100302083): cyclin-dependent kinase inhibitor 1 [K06625]
  FHL1 (100307044): four and a half LIM domains protein 1 [K14365]
  STAT1 (100307049): signal transducer and activator of transcription 1-alpha/beta [K11220]
  IL23A (100462692): interleukin-23 subunit alpha precursor [K05426]
  IL12RB2 (100820736): interleukin-12 receptor subunit beta-2 precursor [K05064]
  IL21R (100820753): interleukin-21 receptor precursor [K05075]
  IL21 (100862657): interleukin-21 precursor [K05434]
  CNTFR (100885760): ciliary neurotrophic factor receptor subunit alpha isoform X1 [K05059]
  IL22 (100885770): interleukin-22 precursor [K05445]
  STAT6 (101102134): signal transducer and activator of transcription 6 isoform X1 [K11225]
  IL27RA (101102232): interleukin-27 receptor subunit alpha isoform X1 [K19598]
  101102463: placental prolactin-related protein 3-like [K05439]
  101102548: aldehyde oxidase 2 isoform X1 [K00157; EC 1.2.3.1]
  SOS2 (101102732): son of sevenless homolog 2 isoform X1 [K03099]
  101102796: chorionic somatomammotropin hormone 2-like isoform X2 [K05439]
  101102963: interferon alpha-H-like [K05414]
  RAF1 (101103190): RAF proto-oncogene serine/threonine-protein kinase [K04366; EC 2.7.11.1]
  IL6R (101103369): interleukin-6 receptor subunit alpha isoform X1 [K05055]
  101103376: interferon beta-2-like [K05415]
  IL23R (101103528): interleukin-23 receptor [K05065]
  IL2RG (101103538): cytokine receptor common subunit gamma [K05070]
  101103623: interferon beta-2 [K05415]
  101103702: interferon beta-2-like [K05415]
  101103872: interferon alpha-2-like [K05414]
  CTF1 (101104201): cardiotrophin-1 isoform X3 [K05422]
  IFNE (101104211): interferon epsilon [K05442]
  HRAS (101104357): GTPase HRas isoform X1 [K02833]
  PIAS1 (101104493): E3 SUMO-protein ligase PIAS1 isoform X2 [K04706; EC 2.3.2.-]
  101104557: aldehyde oxidase 1 [K00157; EC 1.2.3.1]
  101104808: aldehyde oxidase 4-like [K00157; EC 1.2.3.1]
  101105135: interferon alpha-H [K05414]
  IL9 (101105494): interleukin-9 [K05432]
  101105632: interferon alpha-H-like [K05414]
  OSMR (101105948): oncostatin-M-specific receptor subunit beta isoform X1 [K05057]
  PDGFRA (101106012): platelet-derived growth factor receptor alpha [K04363; EC 2.7.10.1]
  101106158: bcl-2-like protein 1 [K04570]
  LIFR (101106364): leukemia inhibitory factor receptor isoform X3 [K05058]
  101106400: interferon omega-1-like [K05440]
  101106658: LOW QUALITY PROTEIN: interferon tau [K05440]
  PTPN2 (101106987): tyrosine-protein phosphatase non-receptor type 2 isoform X1 [K18026; EC 3.1.3.48]
  101107037: tyrosine-protein phosphatase non-receptor type 11-like isoform X4 [K07293; EC 3.1.3.48]
  IL2RB (101107088): interleukin-2 receptor subunit beta isoform X2 [K05069]
  IL26 (101107268): interleukin-26 [K05446]
  SOCS1 (101107324): suppressor of cytokine signaling 1 isoform X2 [K04694]
  IL15RA (101107377): interleukin-15 receptor subunit alpha isoform X1 [K05074]
  CNTF (101107894): ciliary neurotrophic factor [K05420]
  IL13RA2 (101108025): interleukin-13 receptor subunit alpha-2 isoform X2 [K05077]
  STAT2 (101108211): signal transducer and activator of transcription 2 isoform X1 [K11221]
  PTPN6 (101108643): tyrosine-protein phosphatase non-receptor type 6 isoform X1 [K05697; EC 3.1.3.48]
  CLCF1 (101108788): cardiotrophin-like cytokine factor 1 isoform X2 [K05421]
  IL4R (101109063): interleukin-4 receptor subunit alpha isoform X1 [K05071]
  SOCS5 (101109082): suppressor of cytokine signaling 5 [K04698]
  101109399: placental prolactin-related protein 3-like [K05439]
  101109654: placental prolactin-related protein 3-like isoform X1 [K05439]
  PIK3CB (101109759): phosphatidylinositol 4,5-bisphosphate 3-kinase catalytic subunit beta isoform [K00922; EC 2.7.1.153]
  GRB2 (101109893): growth factor receptor-bound protein 2 isoform X5 [K04364]
  101109921: placental prolactin-related protein 1-like [K05439]
  PIK3CA (101110015): phosphatidylinositol 4,5-bisphosphate 3-kinase catalytic subunit alpha isoform [K00922; EC 2.7.1.153]
  IL12RB1 (101110054): interleukin-12 receptor subunit beta-1 precursor [K05063]
  EP300 (101110136): histone acetyltransferase p300 isoform X1 [K04498; EC 2.3.1.48]
  LIF (101110180): leukemia inhibitory factor [K05419]
  MPL (101110279): thrombopoietin receptor [K05082]
  101110459: chorionic somatomammotropin hormone 1-like [K05439]
  JAK1 (101110716): tyrosine-protein kinase JAK1 [K11217; EC 2.7.10.2]
  IL7R (101111126): interleukin-7 receptor subunit alpha isoform X3 [K05072]
  STAM (101111214): signal transducing adapter molecule 1 isoform X1 [K04705]
  101111435: interferon alpha-H-like [K05414]
  IFNK (101111520): interferon kappa [K05441]
  PIK3R2 (101111546): phosphatidylinositol 3-kinase regulatory subunit beta isoform X2 [K02649]
  IL5RA (101111837): interleukin-5 receptor subunit alpha isoform X1 [K05067]
  SOCS6 (101112276): suppressor of cytokine signaling 6 [K04699]
  IL20RA (101112653): interleukin-20 receptor subunit alpha [K05136]
  IL19 (101112663): interleukin-19 [K05444]
  PIAS2 (101112782): E3 SUMO-protein ligase PIAS2 isoform X2 [K16063; EC 2.3.2.-]
  JAK3 (101112816): tyrosine-protein kinase JAK3 isoform X2 [K11218; EC 2.7.10.2]
  IFNGR1 (101112907): interferon gamma receptor 1 isoform X2 [K05132]
  IL20 (101112916): interleukin-20 [K22667]
  IL20RB (101113034): interleukin-20 receptor subunit beta isoform X2 [K05137]
  IL6ST (101113174): interleukin-6 receptor subunit beta [K05060]
  IL31RA (101113274): interleukin-31 receptor subunit alpha [K22630]
  IL24 (101113424): interleukin-24 [K22668]
  CRLF2 (101113732): cytokine receptor-like factor 2 isoform X1 [K05078]
  JAK2 (101113909): tyrosine-protein kinase JAK2 [K04447; EC 2.7.10.2]
  IL3RA (101113991): interleukin-3 receptor subunit alpha isoform X1 [K04737]
  PTPN11 (101114308): tyrosine-protein phosphatase non-receptor type 11 isoform X3 [K07293; EC 3.1.3.48]
  SOCS2 (101115017): suppressor of cytokine signaling 2 [K04695]
  101115509: granulocyte-macrophage colony-stimulating factor receptor subunit alpha isoform X7 [K05066]
  101115898: interferon lambda-3 [K22669]
  101116168: interferon lambda-3-like [K22669]
  PIAS4 (101116396): E3 SUMO-protein ligase PIAS4 [K16065; EC 2.3.2.27]
  IRF9 (101116656): interferon regulatory factor 9 isoform X3 [K04693]
  PIAS3 (101116875): E3 SUMO-protein ligase PIAS3 isoform X2 [K16064; EC 2.3.2.-]
  TYK2 (101117248): non-receptor tyrosine-protein kinase TYK2 [K11219; EC 2.7.10.2]
  PIK3CD (101117348): phosphatidylinositol 4,5-bisphosphate 3-kinase catalytic subunit delta isoform isoform X3 [K00922; EC 2.7.1.153]
  STAT4 (101117562): signal transducer and activator of transcription 4 isoform X2 [K11222]
  STAM2 (101117649): signal transducing adapter molecule 2 isoform X1 [K04705]
  SOCS4 (101117935): suppressor of cytokine signaling 4 [K04697]
  CSF3R (101118070): granulocyte colony-stimulating factor receptor isoform X1 [K05061]
  IL22RA1 (101118168): interleukin-22 receptor subunit alpha-1 isoform X1 [K05138]
  AKT3 (101118462): RAC-gamma serine/threonine-protein kinase isoform X2 [K04456; EC 2.7.11.1]
  SOS1 (101118865): son of sevenless homolog 1 isoform X2 [K03099]
  AKT2 (101119242): RAC-beta serine/threonine-protein kinase [K04456; EC 2.7.11.1]
  CISH (101119259): cytokine-inducible SH2-containing protein [K04701]
  THPO (101119601): thrombopoietin isoform X1 [K06854]
  BCL2 (101119602): apoptosis regulator Bcl-2 isoform X1 [K02161]
  IFNLR1 (101119890): interferon lambda receptor 1 [K05140]
  IL11RA (101120724): interleukin-11 receptor subunit alpha [K05056]
  IL10RA (101120946): interleukin-10 receptor subunit alpha isoform X1 [K05134]
  PIK3R1 (101121455): phosphatidylinositol 3-kinase regulatory subunit alpha isoform X3 [K02649]
  IL22RA2 (101121781): interleukin-22 receptor subunit alpha-2 [K05139]
  OSM (101122466): oncostatin-M [K05418]
  IFNGR2 (101122484): interferon gamma receptor 2 isoform X2 [K05133]
  IL27 (101122495): interleukin-27 subunit alpha [K22629]
  IL4 (101122781): interleukin-4 precursor [K05430]
  PDGFRB (101122783): platelet-derived growth factor receptor beta isoform X1 [K05089; EC 2.7.10.1]
  STAT5B (101122961): signal transducer and activator of transcription 5B isoform X1 [K11224]
  CSF2RB (101123199): cytokine receptor common subunit beta isoform X1 [K04738]
  PIK3R3 (101123247): phosphatidylinositol 3-kinase regulatory subunit gamma isoform X1 [K02649]
  SOCS7 (101123392): suppressor of cytokine signaling 7 isoform X1 [K04699]
  CREBBP (101123600): CREB-binding protein [K04498; EC 2.3.1.48]
  105601948: interferon alpha-H-like [K05414]
  105608320: interferon omega-1-like [K05440]
  IL10RB (105609264): interleukin-10 receptor subunit beta [K05135]
  105610887: LOW QUALITY PROTEIN: bcl-2-like protein 1 [K04570]
  105613815: placental prolactin-related protein 3-like isoform X1 [K05439]
  106990900: interferon omega-1-like [K05440]
  114108610: placental prolactin-related protein 1-like isoform X1 [K05439]
  114109603: placental prolactin-related protein 3-like [K05439]
  114109612: placental prolactin-related protein 4-like [K05439]
  114110058: growth factor receptor-bound protein 2 [K04364]
  PDGFA (114110564): platelet-derived growth factor subunit A isoform X2 [K04359]
  114110595: cardiotrophin-2-like [K24382]
  IL9R (114110650): interleukin-9 receptor isoform X2 [K05073]
  114112818: interferon omega-1-like [K05440]
  114112819: interferon beta-2-like [K05415]
  114112820: interferon omega-1-like [K05440]
  114112821: interferon omega-1-like [K05440]
  114112822: interferon omega-1-like [K05440]
  114112824: interferon omega-1-like [K05440]
  114112825: interferon omega-1-like [K05440]
  114112826: interferon omega-1-like [K05440]
  114112827: interferon alpha-3-like [K05414]
  114112828: interferon omega-1-like [K05440]
  114112829: interferon omega-1-like [K05440]
  114112830: interferon beta-2-like [K05415]
  114112832: interferon omega-1 [K05440]
  114112835: interferon beta-2-like [K05415]
  114112837: interferon omega-1-like [K05440]
  114112840: interferon beta-2-like [K05415]
  114112842: interferon omega-1-like [K05440]
  114112843: interferon omega-1-like [K05440]
  114112883: interferon beta-2 [K05415]
  114113003: interferon omega-1-like [K05440]
  114113004: interferon beta-2-like [K05415]
  114113005: interferon omega-1-like [K05440]
  114113006: interferon omega-1 [K05440]
  114113008: interferon omega-1-like [K05440]
  114113016: interferon beta-2-like [K05415]
  114113019: interferon omega-1-like [K05440]
  114113084: interferon alpha-14-like [K05414]
  114113089: interferon alpha-2-like [K05414]
  114113090: interferon alpha-H-like [K05414]
  114113147: interferon omega-1-like [K05440]
  114113206: interferon beta-2-like [K05415]
  114113207: interferon omega-1-like [K05440]
  114113208: interferon omega-1-like [K05440]
  114114919: GTPase HRas-like [K02833]
  114116958: somatotropin isoform X2 [K05438]
  IL11 (114118064): interleukin-11 [K05417]
  121817918: cardiotrophin-2-like [K24382]
  121818508: interferon omega-1-like [K05440]
  121818509: interferon omega-1-like [K05440]
  121818512: interferon alpha-2-like [K05414]
  121818657: interferon beta-2-like [K05415]
  IL15 (443056): interleukin-15 precursor [K05433]
  BCL2L1 (443061): bcl-2-like protein 1 [K04570]
  IL12A (443064): interleukin-12 subunit alpha precursor [K05406]
  IFNAR1 (443126): interferon alpha/beta receptor 1 precursor [K05130]
  GFAP (443220): glial fibrillary acidic protein isoform X1 [K05640]
  EPOR (443227): erythropoietin receptor isoform X2 [K05079]
  LEPR (443264): leptin receptor [K05062]
  EPO (443302): erythropoietin precursor [K05437]
  PRL (443317): prolactin precursor [K05439]
  443319: chorionic somatomammotropin hormone precursor [K05439]
  GH (443329): somatotropin precursor [K05438]
  GHR (443333): growth hormone receptor precursor [K05080]
  IL7 (443341): interleukin-7 precursor [K05431]
  IL10 (443342): interleukin-10 precursor [K05443]
  IL5 (443350): interleukin-5 precursor [K05428]
  IFNAR2 (443363): interferon alpha/beta receptor 2 precursor [K05131]
  IFNG (443396): interferon gamma precursor [K04687]
  CSF2 (443400): granulocyte-macrophage colony-stimulating factor precursor [K05427]
  IL2 (443401): interleukin-2 precursor [K05429]
  IL6 (443406): interleukin-6 precursor [K05405]
  STAT5A (443419): signal transducer and activator of transcription 5A [K11223]
  IL2RA (443435): interleukin-2 receptor subunit alpha precursor [K05068]
  IL3 (443438): interleukin-3 precursor [K04736]
  MYC (443447): myc proto-oncogene protein [K04377]
  IL12B (443472): interleukin-12 subunit beta precursor [K05425]
  IL13RA1 (443518): interleukin-13 receptor subunit alpha-1 isoform X2 [K05076]
  CSF3 (443523): granulocyte colony-stimulating factor isoform X1 [K05423]
  LEP (443534): leptin [K05424]
  PDGFB (443545): platelet-derived growth factor subunit B precursor [K17386]
  IFN1 (492823): interferon alpha-1 [K05414]
  MCL1 (554329): induced myeloid leukemia cell differentiation protein Mcl-1 [K02539]
  IL13 (664707): interleukin-13 precursor [K05435]
  EGFR (780479): epidermal growth factor receptor isoform X1 [K04361; EC 2.7.10.1]

This pathway is JAK-STAT signaling pathway - Ovis aries (sheep).
KEGG pathway oas04630
Class: Environmental Information Processing > Signal transduction

The Janus kinase/signal transducers and activators of transcription (JAK/STAT) pathway is one of a handful of pleiotropic cascades used to transduce a multitude of signals for development and homeostasis in animals, from humans to flies. In mammals, the JAK/STAT pathway is the principal signaling mechanism for a wide array of cytokines and growth factors. Following the binding of cytokines to their cognate receptor, STATs are activated by members of the JAK family of tyrosine kinases. Once activated, they dimerize and translocate to the nucleus and modulate the expression of target genes. In addition to the activation of STATs, JAKs mediate the recruitment of other molecules such as the MAP kinases, PI3 kinase etc. These molecules process downstream signals via the Ras-Raf-MAP kinase and PI3 kinase pathways which results in the activation of additional transcription factors.

[Related pathways]
  MAPK signaling pathway; Cytokine-cytokine receptor interaction; Cell cycle; Ubiquitin mediated proteolysis; PI3K-Akt signaling pathway; Apoptosis

[References]
  Harrison DA. The Jak/STAT pathway. Cold Spring Harb Perspect Biol 4:a011205 (2012) doi:10.1101/cshperspect.a011205
  Kiu H and Nicholson SE. Biology and significance of the JAK/STAT signalling pathways. Growth Factors 30:88-106 (2012) doi:10.3109/08977194.2012.660936
  Hervas-Stubbs S et al. Direct effects of type I interferons on cells of the immune system. Clin Cancer Res 17:2619-27 (2011) doi:10.1158/1078-0432.CCR-10-1114
  Fish EN and Platanias LC. Interferon receptor signaling in malignancy: a network of cellular pathways defining biological outcomes. Mol Cancer Res 12:1691-703 (2014) doi:10.1158/1541-7786.MCR-14-0450
  Ivanenkov YA et al. Small molecule inhibitors of NF-kB and JAK/STAT signal transduction pathways as promising anti-inflammatory therapeutics. Mini Rev Med Chem 11:55-78 (2011) doi:10.2174/138955711793564079
  O'Shea JJ et al. The JAK-STAT pathway: impact on human disease and therapeutic intervention. Annu Rev Med 66:311-28 (2015) doi:10.1146/annurev-med-051113-024537
  Zoranovic T et al. Regulation of proliferation, cell competition, and cellular growth by the Drosophila JAK-STAT pathway. JAKSTAT 2:e25408 (2013) doi:10.4161/jkst.25408
  Ungureanu D and Silvennoinen O. SLIM trims STATs: ubiquitin E3 ligases provide insights for specificity in the regulation of cytokine signaling. Sci STKE 2005:pe49 (2005) doi:10.1126/stke.3042005pe49
  Richard AJ and Stephens JM. The role of JAK-STAT signaling in adipose tissue function. Biochim Biophys Acta 1842:431-9 (2014) doi:10.1016/j.bbadis.2013.05.030
  Sun Y et al. STAT3 represents a molecular switch possibly inducing astroglial instead of oligodendroglial differentiation of oligodendroglial progenitor cells in Theiler's murine encephalomyelitis. Neuropathol Appl Neurobiol 41:347-70 (2015) doi:10.1111/nan.12133
  Hirano T et al. Roles of STAT3 in mediating the cell growth, differentiation and survival signals relayed through the IL-6 family of cytokine receptors. Oncogene 19:2548-56 (2000) doi:10.1038/sj.onc.1203551
  Rane SG and Reddy EP. Janus kinases: components of multiple signaling pathways. Oncogene 19:5662-79 (2000) doi:10.1038/sj.onc.1203925
  Heim MH. The Jak-STAT pathway: specific signal transduction from the cell membrane to the nucleus. Eur J Clin Invest 26:1-12 (1996) PMID:8682149
  Morris R et al. The molecular details of cytokine signaling via the JAK/STAT pathway. Protein Sci 27:1984-2009 (2018) doi:10.1002/pro.3519
  Tzeng HT et al. Targeting the JAK-STAT pathway in autoimmune diseases and cancers: A focus on molecular mechanisms and therapeutic potential. Biochem Pharmacol 193:114760 (2021) doi:10.1016/j.bcp.2021.114760
  Salas A et al. JAK-STAT pathway targeting for the treatment of inflammatory bowel disease. Nat Rev Gastroenterol Hepatol 17:323-337 (2020) doi:10.1038/s41575-020-0273-0
